Organism: Nonomuraea solani. Proteins placed by automatic annotation (unreviewed entries).

Sub-pathway: dimethylallyl diphosphate from (2E)-4-hydroxy-3-methylbutenyl diphosphate
Step 1 of 1: 4-hydroxy-3-methylbut-2-enyl diphosphate reductase (EC 1.17.7.4). Genes: ispH (SAMN05444920_111295, A0A1H6EMX4), ispH (SAMN05444920_112125, A0A1H6EPS6)
  dimethylallyl diphosphate + 2 oxidized [2Fe-2S]-[ferredoxin] + H2O = (2E)-4-hydroxy-3-methylbut-2-enyl diphosphate + 2 reduced [2Fe-2S]-[ferredoxin] + 2 H(+) [RHEA:24825]
  isopentenyl diphosphate + 2 oxidized [2Fe-2S]-[ferredoxin] + H2O = (2E)-4-hydroxy-3-methylbut-2-enyl diphosphate + 2 reduced [2Fe-2S]-[ferredoxin] + 2 H(+) [RHEA:24488]

Sub-pathway: dimethylallyl diphosphate from isopentenyl diphosphate
Step 1 of 1: isopentenyl-diphosphate Delta-isomerase (EC 5.3.3.2). Genes: idi (SAMN05444920_104612, A0A1H6CZP5)
  isopentenyl diphosphate = dimethylallyl diphosphate [RHEA:23284]

Pathway: dimethylallyl diphosphate biosynthesis (isoprenoid biosynthesis) in Nonomuraea solani.
